EMBL GEMs Algicola sagamiensis DSM 14643: Arginine and proline metabolism
Organism: Algicola sagamiensis DSM 14643
31 reactions and 31 genes.
The model file names no subsystems; reactions are grouped by the subsystem or pathway that their identifiers have in BiGG, VMH, KEGG or MetaCyc, so a group may be only a fragment of its pathway.

- N2-Acetyl-L-ornithine + H2O => Acetate + Ornithine in the cytosol. Acetylornithine deacetylase (EC 3.5.1.16), encoded by WP_018692800.1.
- Carbamoyl phosphate + Ornithine <=> L-Citrulline + H+ + Phosphate in the cytosol. Ornithine carbamoyltransferase (EC 2.1.3.3), encoded by WP_018692797.1.
- L-Aspartate + ATP + L-Citrulline => AMP + N(omega)-(L-Arginino)succinate + H+ + Diphosphate in the cytosol. Argininosuccinate synthase (EC 6.3.4.5), encoded by WP_018692795.1 or WP_026317913.1.
- N(omega)-(L-Arginino)succinate <=> L-Arginine + Fumarate in the cytosol. Argininosuccinate lyase (EC 4.3.2.1), encoded by WP_018692795.1.
- L-Arginine + H+ => Agmatine + CO2 in the cytosol. Arginine decarboxylase (EC 4.1.1.19), encoded by WP_018691410.1.
- L-Arginine + Succinyl-CoA => CoA + H+ + N2-Succinyl-L-arginine in the cytosol. Arginine succinyltransferase (EC 2.3.1.109), encoded by WP_018693912.1.
- 2 H+ + 2 H2O + N2-Succinyl-L-arginine => CO2 + 2 Ammonium + N2-Succinyl-L-ornithine in the cytosol. Succinylarginine dihydrolase (EC 3.5.3.23), encoded by WP_018692542.1 or WP_018693913.1.
- 2-Oxoglutarate + N2-Succinyl-L-ornithine => L-Glutamate + N2-Succinyl-L-glutamate 5-semialdehyde in the cytosol. Succinylornithine transaminase (EC 2.6.1.81), encoded by WP_018693913.1.
- Acetyl-CoA + L-Glutamate => N-Acetyl-L-glutamate + CoA + H+ in the cytosol. N-acetylglutamate synthase (EC 2.3.1.1), no gene assigned.
- N-Acetyl-L-glutamate + ATP => N-Acetyl-L-glutamyl 5-phosphate + ADP in the cytosol. Acetylglutamate kinase (EC 2.7.2.8), encoded by WP_018692798.1.
- N-Acetyl-L-glutamate 5-semialdehyde + NADP+ + Phosphate <=> N-Acetyl-L-glutamyl 5-phosphate + H+ + NADPH in the cytosol. N-acetyl-g-glutamyl-phosphate reductase (EC 1.2.1.38), encoded by WP_018692799.1.
- N2-Acetyl-L-ornithine + 2-Oxoglutarate <=> N-Acetyl-L-glutamate 5-semialdehyde + L-Glutamate in the cytosol. Acetylornithine transaminase (EC 2.6.1.11), encoded by WP_018693913.1.
- N-Acetyl-L-glutamate 5-semialdehyde + H2O => Acetate + L-Glutamate 5-semialdehyde in the cytosol. N-acetylornithine deacetylase, encoded by WP_018692800.1.
- ATP + L-Glutamate => ADP + L-Glutamate 5-phosphate in the cytosol. Glutamate 5-kinase (EC 2.7.2.11), encoded by WP_018691086.1.
- L-Glutamate 5-phosphate + H+ + NADPH => L-Glutamate 5-semialdehyde + NADP+ + Phosphate in the cytosol. Glutamate-5-semialdehyde dehydrogenase (EC 1.2.1.41), encoded by WP_018691085.1.
- H2O + NAD+ + N2-Succinyl-L-glutamate 5-semialdehyde => 2 H+ + NADH + N2-Succinyl-L-glutamate in the cytosol. Succinylglutamic semialdehyde dehydrogenase (EC 1.2.1.71), encoded by WP_018693911.1.
- H2O + N2-Succinyl-L-glutamate => L-Glutamate + Succinate in the cytosol. Succinylglutamate desuccinylase (EC 3.5.1.96), encoded by WP_018693296.1.
- H+ + Ornithine => CO2 + Putrescine in the cytosol. Ornithine Decarboxylase (EC 4.1.1.17), encoded by WP_018693306.1.
- S-Adenosylmethioninamine + Putrescine => 5-Methylthioadenosine + H+ + Spermidine in the cytosol. Spermidine synthase (EC 2.5.1.16), encoded by WP_018690799.1 or WP_018691409.1.
- 5-Methylthioadenosine + H2O => 5-Methylthio-D-ribose + Adenine in the cytosol. Methylthioadenosine nucleosidase (EC 3.2.2.9), encoded by WP_018693013.1.
- ATP + Reduced glutathione + Spermidine => ADP + Glutathionylspermidine + H+ + Phosphate in the cytosol. Glutathionylspermidine synthetase (EC 6.3.1.8, 6.3.1.9), encoded by WP_018693424.1.
- Glutathionylspermidine + H2O => Reduced glutathione + Spermidine in the cytosol. Glutathionylspermidine amidase (EC 3.5.1.-, 3.5.1.78), encoded by WP_018693424.1.
- S-Adenosyl-L-methionine + H+ => S-Adenosylmethioninamine + CO2 in the cytosol. Adenosylmethionine decarboxylase (EC 4.1.1.50), encoded by WP_018693908.1.
- H2O + L-Prolinylglycine => Glycine + L-Proline in the cytosol. Aminopeptidase (pro-gly), encoded by WP_018690578.1 or WP_018692034.1 or WP_018693408.1.
- FAD + L-Proline => 1-Pyrroline-5-carboxylate + FADH2 + H+ in the cytosol. Proline dehydrogenase (EC 1.5.99.8), encoded by WP_018692748.1 or WP_018693713.1.
- 1-Pyrroline-5-carboxylate + 2 H2O + NAD+ => L-Glutamate + H+ + NADH in the cytosol. 1-pyrroline-5-carboxylate dehydrogenase (EC 1.5.1.12), encoded by WP_018692748.1 or WP_018693713.1.
- 1-Pyrroline-5-carboxylate + 2 H+ + NADPH => NADP+ + L-Proline in the cytosol. Pyrroline-5-carboxylate reductase (EC 1.5.1.2), encoded by WP_018693618.1.
- L-Arginine + H+ => Agmatine + CO2 in the periplasm. Arginine decarboxylase (EC 4.1.1.19), encoded by WP_018691410.1.
- 2 ATP + L-Glutamine + H2O + Bicarbonate => 2 ADP + Carbamoyl phosphate + L-Glutamate + 2 H+ + Phosphate in the cytosol. Carbamoyl-phosphate synthase (glutamine-hydrolysing) (EC 6.3.5.5), encoded by WP_018692245.1 or WP_018692937.1 or WP_026317930.1 or (WP_018692937.1 and WP_026317930.1).
- H2O + NAD+ + Succinic semialdehyde => 2 H+ + NADH + Succinate in the cytosol. Succinate-semialdehyde dehydrogenase (NAD) (EC 1.2.1.24), encoded by WP_018691432.1 or WP_018693463.1.
- H2O + NADP+ + Succinic semialdehyde => 2 H+ + NADPH + Succinate in the cytosol. Succinate-semialdehyde dehydrogenase (NADP) (EC 1.2.1.79), encoded by WP_018691432.1 or WP_018693463.1.